Organism: Tissierella creatinophila DSM 6911. Proteins placed by automatic annotation (unreviewed entries).

Sub-pathway: XMP from xanthine
Step 1 of 1: xanthine phosphoribosyltransferase (EC 2.4.2.22). Genes: xpt (TICRE_25300, A0A1U7M2H0)
  XMP + diphosphate = xanthine + 5-phospho-alpha-D-ribose 1-diphosphate [RHEA:10800]

Pathway: XMP biosynthesis via salvage pathway (purine metabolism) in Tissierella creatinophila DSM 6911.
